# Redox homeostasis > tocopherol biosynthesis > tocopherol cyclase (VTE1/TC)

Organism: Magnolia biondii
Source: MapMan bin assignment (PLAZA 5.0)

Genes assigned to this bin (1):
- MBI04_g05261_MAGBIO

Identifier: 10.6.5
Parent bin: Redox homeostasis > tocopherol biosynthesis
